Valine, leucine and isoleucine degradation in Parvularcula oceani JLT2013
Subsystem of EMBL GEMs Parvularcula oceani JLT2013, a genome-scale metabolic model of Parvularcula oceani JLT2013. It holds 7 reactions and 6 genes.
The model file names no subsystems; reactions are grouped by the subsystem or pathway that their identifiers have in BiGG, VMH, KEGG or MetaCyc, so a group may be only a fragment of its pathway.

- H2O + 2-Methylprop-2-enoyl-CoA -> (S)-3-Hydroxyisobutyryl-CoA in the cytosol. 3-hydroxyacyl-CoA dehydratase (3-hydroxyisobutyryl-CoA) (mitochondria) (EC 4.2.1.17), no gene assigned.
- H2O + Trans-2-Methylbut-2-enoyl-CoA <-> (S)-3-Hydroxy-2-methylbutyryl-CoA in the cytosol. 2 Methylprop 2 enoyl CoA  2 Methylbut 2 enoyl CoA (EC 4.2.1.17), encoded by WP_051881495.1.
- NAD+ + (S)-3-Hydroxy-2-methylbutyryl-CoA <-> H+ + NADH + 2-Methyl-3-acetoacetyl-CoA in the cytosol. 3 hydroxyacyl CoA dehydrogenase  2 Methylacetoacetyl CoA (EC 1.1.1.35), no gene assigned.
- CoA + 2-Methyl-3-acetoacetyl-CoA -> Acetyl-CoA + Propanoyl-CoA in the cytosol. 2-Methylacetyl-CoA thiolase (EC 2.3.1.9), encoded by WP_031555521.1.
- 4-Methyl-2-oxopentanoate + CoA + NAD+ -> CO2 + NADH + Isovaleryl-CoA in the cytosol. 2-oxoisovalerate dehydrogenase (acylating; 4-methyl-2-oxopentaoate) (EC 1.2.1.25), encoded by WP_031554820.1 and WP_031554822.1 and WP_031554826.1 and WP_031554832.1.
- 3-Methyl-2-oxobutanoate + CoA + NAD+ -> CO2 + NADH + Isobutyryl-CoA in the cytosol. 2-oxoisovalerate dehydrogenase (acylating; 3-methyl-2-oxobutanoate) (EC 1.2.1.25), encoded by WP_031554820.1 and WP_031554822.1 and WP_031554826.1 and WP_031554832.1.
- (S)-3-Methyl-2-oxopentanoate + CoA + NAD+ -> CO2 + NADH + 2-Methylbutanoyl-CoA in the cytosol. 2-oxoisovalerate dehydrogenase (acylating; 3-methyl-2-oxopentanoate) (EC 1.2.1.25), encoded by WP_031554820.1 and WP_031554822.1 and WP_031554826.1 and WP_031554832.1.